1917870.4 (emmamglass/ProbioticsAndWomensHealth): Primary bile acid biosynthesis
Organism: Clostridium pacaense
6 reactions and 3 genes.
The model file names no subsystems; reactions are grouped by the subsystem or pathway that their identifiers have in BiGG, VMH, KEGG or MetaCyc, so a group may be only a fragment of its pathway.
The model names genes by KEGG entries, such as bsed:DN745_08565. These are probably homologs, not this organism's own genes.

reaction | equation | compartment | EC | gene rule | PMID
rxn14274_c: 3alpha,7alpha-dihydroxy-5beta-cholestanoyl-CoA 25-epimerase | (25R)-3alpha,7alpha-Dihydroxy-5beta-cholestanoyl-CoA <-> (25S)-3alpha,7alpha-Dihydroxy-5beta-cholestanoyl-CoA | cytosol | 5.1.99.4 | bsed:DN745_08565 or nmk:CHR53_13615 | -
rxn14311_c: 3alpha,7alpha,12alpha-trihydroxy-5beta-cholestan-26-oyl-CoA25-epimerase | (25R)-3alpha,7alpha,12alpha-Trihydroxy-5beta-cholestan-26-oyl-CoA <-> (25S)-3alpha,7alpha,12alpha-Trihydroxy-5beta-cholestan-26-oyl-CoA | cytosol | 5.1.99.4 | bsed:DN745_08565 or nmk:CHR53_13615 | -
rxn02795_c: Glycochenodeoxycholate amidohydrolase | Glycochenodeoxycholate + H2O <-> Chenodiol + Glycine | cytosol | 3.5.1.24 | mcab:HXZ27_18455 | -
rxn04068_c: Glycocholate amidohydrolase | Glycocholate + H2O <-> Cholate + Glycine | cytosol | 3.5.1.24 | mcab:HXZ27_18455 | -
rxn02015_c: Taurocholate amidohydrolase | Taurocholate + H2O <-> Taurine + Cholate | cytosol | 3.5.1.24 | mcab:HXZ27_18455 | -
rxn02796_c: chenodeoxycholoyltaurine amidohydrolase | Taurochenodeoxycholate + H2O <-> Taurine + Chenodiol | cytosol | 3.5.1.24, 3.5.1.74 | mcab:HXZ27_18455 | -